Organism: Daucus carota
Source: MapMan bin assignment (PLAZA 5.0)

Genes assigned to this bin (1):
- DCAR_030802

MapMan bin: RNA processing > organelle machinery > pre-mRNA splicing > mitochondrial RNA splicing > group-II intron splicing > splicing factor (WTF9)
Identifier: 16.11.4.2.1.7
Parent bin: RNA processing > organelle machinery > pre-mRNA splicing > mitochondrial RNA splicing > group-II intron splicing
